Polyunsaturated fatty acid biosynthesis in Aegotheles bennettii

Class: Lipid metabolism. Proteins placed by automatic annotation (unreviewed entries).

Other members. Genes: Fads2 (AEGBEN_R02046, A0A7K6U0T2), Fads1_1 (AEGBEN_R01987, A0A7K6UGH4)
